Pathway: Flavone and flavonol biosynthesis - Cucumis sativus (cucumber)
KEGG pathway csv00944
Organism: Cucumis sativus (cucumber) (Eukaryotes > Plants > Eudicots > Cucumber family)
Derived from the reference map by orthology, which does not show that the pathway is active here.
Class: Metabolism > Biosynthesis of other secondary metabolites

[Reactions]
Apigenin => Luteolin. Apigenin + [Reduced NADPH---hemoprotein reductase] + Oxygen <=> Luteolin + [Oxidized NADPH---hemoprotein reductase] + H2O (R06537, EC 1.14.14.82). Catalysed by flavonoid 3'-monooxygenase: 101207160.
Kaempferol => Quercetin. Kaempferol + [Reduced NADPH---hemoprotein reductase] + Oxygen <=> Quercetin + [Oxidized NADPH---hemoprotein reductase] + H2O (R06538, EC 1.14.14.82). Catalysed by flavonoid 3'-monooxygenase: 101207160.
Isoquercitrin => Quercetin 3-O-beta-D-glucosyl-(1->2)-beta-D-glucoside. Isoquercitrin + UDP-glucose <=> Quercetin 3-O-beta-D-glucosyl-(1->2)-beta-D-glucoside + UDP (R06812, EC 2.4.1.239). Catalysed by flavonol-3-O-glucoside/galactoside glucosyltransferase: 101206779, 101207016, 101207255, 101209211.
Kaempferol 3-O-glucoside => Kaempferol 3-O-beta-D-glucosyl-(1->2)-beta-D-glucoside. Kaempferol 3-O-glucoside + UDP-glucose <=> Kaempferol 3-O-beta-D-glucosyl-(1->2)-beta-D-glucoside + UDP (R06804, EC 2.4.1.239). Catalysed by flavonol-3-O-glucoside/galactoside glucosyltransferase: 101206779, 101207016, 101207255, 101209211.
Kaempferol-3-O-galactoside => Kaempferol 3-O-beta-D-glucosylgalactoside. Kaempferol-3-O-galactoside + UDP-glucose <=> Kaempferol 3-O-beta-D-glucosylgalactoside + UDP (R08128, EC 2.4.1.-). Catalysed by flavonol-3-O-glucoside/galactoside glucosyltransferase: 101206779, 101207016, 101207255, 101209211.
